Carbohydrate-active enzymes of one genome, by CAZy family (locus or protein name [GenBank protein]).
Glycoside Hydrolases (GH) in 20 proteins; GlycosylTransferases (GT) in 29 proteins; Carbohydrate Esterases (CE) in 5 proteins; Carbohydrate-Binding Modules (CBM) in 4 proteins

GH3
  B842_11915 [AJE34228.1]
GH13
  B842_05490 [AJE32949.1]
  B842_08570 [AJE33563.1]
  B842_09615 [AJE33772.1]
  B842_04435 [AJE32740.1]
GH15
  B842_09350 [AJE33719.1]
GH25
  B842_05525 [AJE32956.1]
GH32
  B842_05015 [AJE32854.1]
GH76
  B842_11560 [AJE34159.1]
GH77
  B842_09555 [AJE33760.1]
GH183
  B842_04715 [AJE32794.1]
GHnc
  B842_03120 [AJE32477.1]
  B842_03285 [AJE32510.1]
  B842_03975 [AJE32648.1]
  B842_04300 [AJE32713.1]
  B842_03210 [AJE32495.1]
  B842_03230 (fragment) [AJE32499.1]
GT2
  B842_00730 [AJE32002.1]
  B842_01200 [AJE32096.1]
  B842_01205 [AJE32097.1]
  B842_02740 [AJE32401.1]
  B842_06920 [AJE33233.1]
  B842_10270 [AJE33903.1]
  B842_12065 [AJE34258.1]
  B842_00565 (fragment) [AJE31969.1]
GT4
  B842_01360 [AJE32128.1]
  B842_01605 [AJE32177.1]
  B842_05020 [AJE32855.1]
  B842_07455 [AJE33340.1]
  B842_08845 [AJE33618.1]
  B842_10255 [AJE33900.1]
  B842_11950 [AJE34235.1]
GT20
  B842_11030 [AJE34053.1]
GT28
  B842_08730 (MurG) (fragment) [AJE33595.1]
GT35
  B842_08450 [AJE33539.1]
GT39
  B842_03925 [AJE32638.1]
GT51
  B842_01010 [AJE32058.1]
  B842_12400 [AJE34325.1]
GT53
  B842_00685 [AJE31993.1]
GT81
  B842_04995 [AJE32850.1]
GT85
  B842_00690 [AJE31994.1]
GT87
  B842_05705 [AJE32990.1]
  B842_08825 [AJE33614.1]
GT89
  B842_12045 [AJE34254.1]
GT119
  B842_08735 [AJE33596.1]
  B842_00145 [AJE31889.1]
CE1
  B842_12035 [AJE34252.1]
  B842_12040 [AJE34253.1]
CE9
  B842_11075 [AJE34062.1]
CE14
  B842_04935 [AJE32838.1]
  B842_04385 (fragment) [AJE32730.1]
CBM48+GH13
  B842_05485 [AJE32948.1]
  B842_08550 [AJE33559.1]
  B842_08600 [AJE33569.1]
CBM50
  B842_06075 [AJE33064.1]

Name of this entry: Corynebacterium humireducens NBRC 106098 = DSM 45392.